Organism: Cardamine hirsuta
Source: MapMan bin assignment (PLAZA 5.0)

Genes assigned to this bin (1):
- CARHR143000

MapMan bin: Solute transport > carrier-mediated transport > CDF superfamily > CaCA family > magnesium cation:proton antiporter (MHX)
Identifier: 24.2.9.1.3
Parent bin: Solute transport > carrier-mediated transport > CDF superfamily > CaCA family
